Organism: Marchantia polymorpha
Source: MapMan bin assignment (PLAZA 5.0)

Genes assigned to this bin (1):
- Mapoly0081s0022

MapMan bin: Protein biosynthesis > translation termination > ribosome recycling factor (RLI/ABCE)
Identifier: 17.6.1
Parent bin: Protein biosynthesis > translation termination
